Pathway: Histidine metabolism - Listeria ivanovii subsp. ivanovii PAM 55
KEGG pathway liv00340
Organism: Listeria ivanovii subsp. ivanovii PAM 55 (Prokaryotes > Bacteria > Bacilli > Listeria)
Genes are placed on KEGG's reference pathway by orthology. The organism may not use every step.
Class: Metabolism > Amino acid metabolism

[Histidine biosynthesis, PRPP => histidine (module M00026, complete in this genome)]
1) 5-Phospho-alpha-D-ribose 1-diphosphate <=> 1-(5-Phospho-D-ribosyl)-ATP. 1-(5-Phospho-D-ribosyl)-ATP + Diphosphate <=> ATP + 5-Phospho-alpha-D-ribose 1-diphosphate (R01071, EC 2.4.2.17). Catalysed by ATP phosphoribosyltransferase: hisG (LIV_0496); ATP phosphoribosyltransferase regulatory subunit: hisZ (LIV_0497).
2) 1-(5-Phospho-D-ribosyl)-ATP => Phosphoribosyl-AMP. 1-(5-Phospho-D-ribosyl)-ATP + H2O <=> Phosphoribosyl-AMP + Diphosphate (R04035, EC 3.6.1.31). Catalysed by phosphoribosyl-ATP pyrophosphohydrolase: LIV_0489.
3) Phosphoribosyl-AMP => 5-(5-Phospho-D-ribosylaminoformimino)-1-(5-phosphoribosyl)-imidazole-4-carboxamide. Phosphoribosyl-AMP + H2O <=> 5-(5-Phospho-D-ribosylaminoformimino)-1-(5-phosphoribosyl)-imidazole-4-carboxamide (R04037, EC 3.5.4.19). Catalysed by phosphoribosyl-AMP cyclohydrolase: LIV_0490.
4) 5-(5-Phospho-D-ribosylaminoformimino)-1-(5-phosphoribosyl)-imidazole-4-carboxamide <=> N-(5'-Phospho-D-1'-ribulosylformimino)-5-amino-1-(5''-phospho-D-ribosyl)-4-imidazolecarboxamide (R04640, EC 5.3.1.16). Catalysed by phosphoribosylformimino-5-aminoimidazole carboxamide ribotide isomerase: hisA (LIV_0492).
5) N-(5'-Phospho-D-1'-ribulosylformimino)-5-amino-1-(5''-phospho-D-ribosyl)-4-imidazolecarboxamide => D-erythro-1-(Imidazol-4-yl)glycerol 3-phosphate. N-(5'-Phospho-D-1'-ribulosylformimino)-5-amino-1-(5''-phospho-D-ribosyl)-4-imidazolecarboxamide + L-Glutamine <=> D-erythro-1-(Imidazol-4-yl)glycerol 3-phosphate + 1-(5'-Phosphoribosyl)-5-amino-4-imidazolecarboxamide + L-Glutamate (R04558, EC 4.3.2.10). Catalysed by imidazole glycerol-phosphate synthase subunit HisF: hisF (LIV_0491); imidazole glycerol-phosphate synthase subunit HisH: hisH (LIV_0493).
6) D-erythro-1-(Imidazol-4-yl)glycerol 3-phosphate => 3-(Imidazol-4-yl)-2-oxopropyl phosphate. D-erythro-1-(Imidazol-4-yl)glycerol 3-phosphate <=> 3-(Imidazol-4-yl)-2-oxopropyl phosphate + H2O (R03457, EC 4.2.1.19). Catalysed by imidazoleglycerol-phosphate dehydratase: hisB (LIV_0494).
7) 3-(Imidazol-4-yl)-2-oxopropyl phosphate <=> L-Histidinol phosphate. L-Histidinol phosphate + 2-Oxoglutarate <=> 3-(Imidazol-4-yl)-2-oxopropyl phosphate + L-Glutamate (R03243, EC 2.6.1.9). Catalysed by histidinol-phosphate aminotransferase: hisC (LIV_1905).
8) L-Histidinol phosphate => L-Histidinol. L-Histidinol phosphate + H2O <=> L-Histidinol + Orthophosphate (R03013, EC 3.1.3.15). Catalysed by histidinol-phosphatase (PHP family): hisJ (LIV_0498).
9) L-Histidinol => L-Histidinal. L-Histidinol + NAD+ <=> L-Histidinal + NADH + H+ (R03012, EC 1.1.1.23). Catalysed by histidinol dehydrogenase: hisD (LIV_0495).
10) L-Histidinal => L-Histidine. L-Histidinal + H2O + NAD+ <=> L-Histidine + NADH + H+ (R01163, EC 1.1.1.23). Catalysed by histidinol dehydrogenase: hisD.

[Modules complete in this genome]
  Histidine biosynthesis, PRPP => histidine (M00026)
